MapMan bin: Chromatin organisation > post-translational histone modification > histone lysine methylation > class-I histone methyltransferase activities
Species: Helianthus annuus
Database: MapMan bin assignment (PLAZA 5.0)
Identifier: 12.3.3.2
Parent bin: Chromatin organisation > post-translational histone modification > histone lysine methylation
Child terms with annotated genes: Chromatin organisation > post-translational histone modification > histone lysine methylation > class-I histone methyltransferase activities > PRC2 histone methylation complex (42)

Chromatin organisation > post-translational histone modification > histone lysine methylation > class-I histone methyltransferase activities > PRC2 histone methylation complex (42):
- HanXRQChr13g0406861
- HanXRQChr16g0529561
- HanXRQChr01g0021821
- HanXRQChr08g0225921
- HanXRQChr04g0095981
- HanXRQChr02g0031511
- HanXRQChr06g0180081
- HanXRQChr12g0354961
- HanXRQChr04g0111051
- HanXRQChr02g0058821
- HanXRQChr08g0222791
- HanXRQChr05g0130371
- HanXRQChr10g0317751
- HanXRQChr16g0529551
- HanXRQChr14g0461151
- HanXRQChr15g0477761
- HanXRQChr10g0311151
- HanXRQChr03g0069051
- HanXRQChr09g0244251
- HanXRQChr10g0306751
- HanXRQChr11g0332981
- HanXRQChr14g0448991
- HanXRQChr14g0461041
- HanXRQChr17g0553111
- HanXRQChr14g0461141
- HanXRQChr14g0462991
- HanXRQChr05g0141951
- HanXRQChr04g0111961
- HanXRQChr05g0138011
- HanXRQChr13g0388321
- HanXRQChr06g0180171
- HanXRQChr17g0567111
- HanXRQChr09g0263611
- HanXRQChr06g0180151
- HanXRQChr15g0495681
- HanXRQChr10g0290031
- HanXRQChr09g0250951
- HanXRQChr04g0106141
- HanXRQChr06g0176381
- HanXRQChr14g0449011
- HanXRQChr12g0359881
- HanXRQChr06g0180181
